Organism: Triticum turgidum
Source: MapMan bin assignment (PLAZA 5.0)

Genes assigned to this bin (2):
- TRITD6Av1G192340
- TRITD6Bv1G183190

MapMan bin: Protein modification > targeting peptide maturation > mitochondrion > targeting peptid degrading peptidase (PreP)
Identifier: 18.11.2.6
Parent bin: Protein modification > targeting peptide maturation > mitochondrion
